Organism: Acetivibrio clariflavus DSM 19732. Proteins placed by automatic annotation (unreviewed entries).

Sub-pathway: chorismate from D-erythrose 4-phosphate and phosphoenolpyruvate
Step 2 of 7: 3-dehydroquinate synthase (EC 4.2.3.4). Genes: aroB (Clocl_2012, G8LW07)
  7-phospho-2-dehydro-3-deoxy-D-arabino-heptonate = 3-dehydroquinate + phosphate [RHEA:21968]
Step 3 of 7: 3-dehydroquinate dehydratase (EC 4.2.1.10). Genes: aroQ (Clocl_1361, G8M0G7)
  3-dehydroquinate = 3-dehydroshikimate + H2O [RHEA:21096]
Step 4 of 7: shikimate dehydrogenase (NADP(+)) (EC 1.1.1.25); quinate/shikimate dehydrogenase [NAD(P)(+)] (EC 1.1.1.282); quinate/shikimate dehydrogenase (NAD(+)) (EC 1.1.1.24). Genes: aroE (Clocl_1356, G8M0G2)
  shikimate + NADP(+) = 3-dehydroshikimate + NADPH + H(+) [RHEA:17737]
  shikimate + NAD(+) = 3-dehydroshikimate + NADH + H(+) [RHEA:17741]
  L-quinate + NAD(+) = 3-dehydroquinate + NADH + H(+) [RHEA:22364]
Step 5 of 7: shikimate kinase (EC 2.7.1.71). Genes: aroK (Clocl_1830, G8LU51), aroK (Clocl_0073, G8LZG7)
  shikimate + ATP = 3-phosphoshikimate + ADP + H(+) [RHEA:13121]
Step 6 of 7: 3-phosphoshikimate 1-carboxyvinyltransferase (EC 2.5.1.19). Genes: aroA (Clocl_3296, G8LWU0)
  3-phosphoshikimate + phosphoenolpyruvate = 5-O-(1-carboxyvinyl)-3-phosphoshikimate + phosphate [RHEA:21256]
Step 7 of 7: chorismate synthase (EC 4.2.3.5). Genes: aroC (Clocl_1829, G8LU50)
  5-O-(1-carboxyvinyl)-3-phosphoshikimate = chorismate + phosphate [RHEA:21020]

Pathway: chorismate biosynthesis (metabolic intermediate biosynthesis) in Acetivibrio clariflavus DSM 19732.
